Organism: Oryza barthii. Proteins placed by automatic annotation (unreviewed entries).

Sub-pathway: pyruvate from L-alanine
Step 1 of 1: glycine transaminase (EC 2.6.1.4); alanine--glyoxylate transaminase (EC 2.6.1.44). Genes: OBART07G00640 (A0A0D3GLE8)
  glycine + 2-oxoglutarate = glyoxylate + L-glutamate [RHEA:14089]
  glyoxylate + L-alanine = glycine + pyruvate [RHEA:24248]
Step 1 of 1: alanine transaminase (EC 2.6.1.2). Genes: OBART10G08610 (A0A0D3HD76)
  L-alanine + 2-oxoglutarate = pyruvate + L-glutamate [RHEA:19453]

Not placed at a step:
Other members. Genes: OBART03G06120 (A0A0D3FEP2), OBART07G22330 (A0A0D3GTK1), OBART09G11360 (A0A0D3H774), OBART10G08610 (A0A0D3HD77), OBART10G08620 (A0A0D3HD78)

Pathway: L-alanine degradation via transaminase pathway (amino-acid degradation) in Oryza barthii.
